C5-Branched dibasic acid metabolism - Baekduia soli
KEGG pathway bsol00660
Organism: Baekduia soli (Prokaryotes > Bacteria > Actinomycetota > Baekduia)
Derived from the reference map by orthology, which does not show that the pathway is active here.
Class: Metabolism > Carbohydrate metabolism

Isoleucine biosynthesis, pyruvate => 2-oxobutanoate (module M00535, partly present):
1. Pyruvate => (R)-2-Methylmalate. Reaction R07399. No gene is listed for this step.
2. (R)-2-Methylmalate <=> 2-Methylmaleate. (R)-2-Methylmalate <=> 2-Methylmaleate + H2O (R03896, EC 4.2.1.35). Catalysed by 3-isopropylmalate/(R)-2-methylmalate dehydratase large subunit: FSW04_13040, leuC (FSW04_17400); 3-isopropylmalate/(R)-2-methylmalate dehydratase small subunit: leuD (FSW04_13035), leuD (FSW04_17395).
3. 2-Methylmaleate <=> D-erythro-3-Methylmalate. 2-Methylmaleate + H2O <=> D-erythro-3-Methylmalate (R03898, EC 4.2.1.35). Catalysed by 3-isopropylmalate/(R)-2-methylmalate dehydratase large subunit: FSW04_13040, leuC; 3-isopropylmalate/(R)-2-methylmalate dehydratase small subunit: leuD.
4. D-erythro-3-Methylmalate <=> 2-Oxobutanoate. 2-Oxobutanoate + CO2 + NADH + H+ <=> D-erythro-3-Methylmalate + NAD+ (R00994, EC 1.1.1.85). Catalysed by 3-isopropylmalate dehydrogenase: leuB (FSW04_17385).

Further reactions:
* Pyruvate => Parapyruvate. Parapyruvate <=> 2 Pyruvate (R00008, EC 4.1.3.17). Catalysed by 4-hydroxy-4-methyl-2-oxoglutarate aldolase: FSW04_17560.
* Pyruvate => (S)-2-Acetolactate. (S)-2-Acetolactate + CO2 <=> 2 Pyruvate (R00226, EC 2.2.1.6). Catalysed by acetolactate synthase I/II/III large subunit: FSW04_07270, ilvB (FSW04_20425), FSW04_02950, FSW04_03565, ilvB (FSW04_15620); acetolactate synthase I/III small subunit: ilvN (FSW04_15625).
* Propanoyl-CoA + Glyoxylate <=> L-erythro-3-Methylmalyl-CoA (R00934, EC 4.1.3.24). Catalysed by malyl-CoA/(S)-citramalyl-CoA lyase: FSW04_11520.
* Itaconate <=> Itaconyl-CoA. ATP + Itaconate + CoA <=> ADP + Orthophosphate + Itaconyl-CoA (R02404, EC 6.2.1.5). Catalysed by succinyl-CoA synthetase alpha subunit: FSW04_11175, sucD (FSW04_01105); succinyl-CoA synthetase beta subunit: FSW04_11180, sucC (FSW04_01100).
* (3S)-Citramalyl-CoA <=> Pyruvate. (3S)-Citramalyl-CoA <=> Acetyl-CoA + Pyruvate (R00237, EC 4.1.3.25). Catalysed by malyl-CoA/(S)-citramalyl-CoA lyase: FSW04_11520.
* (3S)-Citramalyl-CoA <=> Itaconyl-CoA. (3S)-Citramalyl-CoA <=> Itaconyl-CoA + H2O (R02491, EC 4.2.1.56). Catalysed by itaconyl-CoA hydratase: FSW04_07165.
* L-threo-3-Methylaspartate => Mesaconate. L-threo-3-Methylaspartate <=> Mesaconate + Ammonia (R03696, EC 4.3.1.2). Catalysed by methylaspartate ammonia-lyase: FSW04_00285.
